Starch and sucrose metabolism - Sorangium cellulosum So0157-2
KEGG pathway scu00500
Organism: Sorangium cellulosum So0157-2 (Prokaryotes > Bacteria > Myxococcota > Sorangium)
Projected from a reference pathway through KEGG orthologs, so not all of it need apply to this organism.
Class: Metabolism > Carbohydrate metabolism

[Trehalose biosynthesis, D-glucose-1P => trehalose (module M00565, complete in this genome)]
1) D-Glucose 1-phosphate => ADP-glucose. ATP + D-Glucose 1-phosphate <=> Diphosphate + ADP-glucose (R00948, EC 2.7.7.27). Catalysed by glucose-1-phosphate adenylyltransferase: glgC (SCE1572_32845), glgC (SCE1572_41395).
2) ADP-glucose => Amylose. ADP-glucose + Amylose <=> ADP + Amylose (R02421, EC 2.4.1.21). Catalysed by starch synthase: SCE1572_07660, SCE1572_19130.
3) Amylose <=> Starch (R02110, EC 2.4.1.18). Catalysed by 1,4-alpha-glucan branching enzyme: SCE1572_27415; 1,4-alpha-glucan branching enzyme: SCE1572_10330.
4) Starch => Maltodextrin. Starch + n H2O <=> (n+1) Maltodextrin (R11261, EC 3.2.1.68). Catalysed by isoamylase: SCE1572_08830, SCE1572_14370.
5) Maltodextrin <=> 1-alpha-D-[(1->4)-alpha-D-Glucosyl](n-1)-alpha-D-glucopyranoside (R01824, EC 5.4.99.15). Catalysed by (1->4)-alpha-D-glucan 1-alpha-D-glucosylmutase: SCE1572_14450.
6) 1-alpha-D-[(1->4)-alpha-D-Glucosyl](n-1)-alpha-D-glucopyranoside => alpha,alpha-Trehalose. 1-alpha-D-[(1->4)-alpha-D-Glucosyl](n-1)-alpha-D-glucopyranoside + H2O <=> alpha,alpha-Trehalose + Maltodextrin (R11256, EC 3.2.1.141). Catalysed by maltooligosyltrehalose trehalohydrolase: SCE1572_14455, SCE1572_41895.

[Glycogen degradation, glycogen => glucose-6P (module M00855, partly present)]
1) Starch => D-Glucose 1-phosphate. Starch + Orthophosphate <=> Amylose + D-Glucose 1-phosphate (R02111, EC 2.4.1.1). Catalysed by glycogen phosphorylase: SCE1572_26660; 4-alpha-glucanotransferase: SCE1572_14365.
2) D-Glucose 1-phosphate <=> D-Glucose 6-phosphate (R08639, EC 5.4.2.2). Catalysed by phosphoglucomutase: SCE1572_33235; phosphomannomutase / phosphoglucomutase: SCE1572_46750.

[Further reactions]
* D-Glucose 1-phosphate => UDP-glucose. UTP + D-Glucose 1-phosphate <=> Diphosphate + UDP-glucose (R00289, EC 2.7.7.9). Catalysed by UTP--glucose-1-phosphate uridylyltransferase: SCE1572_18550.
* D-Glucose 1-phosphate => CDP-glucose. CTP + D-Glucose 1-phosphate <=> Diphosphate + CDP-glucose (R00956, EC 2.7.7.33). Catalysed by glucose-1-phosphate cytidylyltransferase: SCE1572_29215.
* D-Glucose => D-Glucose 6-phosphate. ATP + D-Glucose <=> ADP + D-Glucose 6-phosphate (R00299, EC 2.7.1.1, 2.7.1.2). Catalysed by hexokinase: SCE1572_35830; glucokinase: SCE1572_26300.
* D-Glucose 6-phosphate <=> D-Fructose 6-phosphate (R00771, EC 5.3.1.9). Catalysed by glucose-6-phosphate isomerase: pgi (SCE1572_33885).
* UDP-glucose + D-Glucose 6-phosphate => alpha,alpha'-Trehalose 6-phosphate. UDP-glucose + alpha-D-Glucose 6-phosphate <=> UDP + alpha,alpha'-Trehalose 6-phosphate (R02737, EC 2.4.1.15). Catalysed by trehalose 6-phosphate synthase/phosphatase: SCE1572_03440, SCE1572_19965.
* alpha,alpha'-Trehalose 6-phosphate => alpha,alpha-Trehalose. alpha,alpha'-Trehalose 6-phosphate + H2O <=> alpha,alpha-Trehalose + Orthophosphate (R02778, EC 3.1.3.12). Catalysed by trehalose 6-phosphate phosphatase: SCE1572_09410; trehalose 6-phosphate synthase/phosphatase: SCE1572_03440, SCE1572_19965.
* Cellulose => Cellobiose. Cellulose + H2O <=> Cellulose + Cellobiose (R02886, EC 3.2.1.91). Catalysed by cellulose 1,4-beta-cellobiosidase: SCE1572_46825.
* Cellobiose => D-Glucose. Cellobiose + H2O <=> 2 D-Glucose (R00306, EC 3.2.1.21). Catalysed by beta-glucosidase: SCE1572_13310, SCE1572_15600, SCE1572_31615, SCE1572_43480, SCE1572_40565; beta-glucosidase: SCE1572_20985, SCE1572_25345, SCE1572_44285, SCE1572_25980, SCE1572_31960.
* Cellobiose => D-Glucose 1-phosphate + D-Glucose. Cellobiose + Orthophosphate <=> D-Glucose 1-phosphate + D-Glucose (R00952, EC 2.4.1.20). Catalysed by cellobiose phosphorylase: SCE1572_38215.
* Cellulose => Cellodextrin. Cellulose + H2O <=> Cellulose + Cellodextrin (R11307, EC 3.2.1.4). Catalysed by endoglucanase: SCE1572_09655, SCE1572_28110, SCE1572_29465, SCE1572_13070, SCE1572_51055, SCE1572_20220, SCE1572_36560, SCE1572_19040.
* Cellodextrin => Cellobiose + D-Glucose. Cellodextrin + (n-2) H2O <=> (n-2) D-Glucose + Cellobiose (R02887, EC 3.2.1.21). Catalysed by beta-glucosidase: SCE1572_13310, SCE1572_15600, SCE1572_31615, SCE1572_43480, SCE1572_40565; beta-glucosidase: SCE1572_20985, SCE1572_25345, SCE1572_44285, SCE1572_25980, SCE1572_31960.
* Cellodextrin <=> Cellobiose (R11308, EC 3.2.1.4, 3.2.1.91). Catalysed by endoglucanase: SCE1572_09655, SCE1572_28110, SCE1572_29465, SCE1572_13070, SCE1572_51055, SCE1572_20220, SCE1572_36560, SCE1572_19040; cellulose 1,4-beta-cellobiosidase: SCE1572_46825.
* Starch => D-Glucose. Starch + H2O <=> D-Glucose + Starch (R01790, EC 3.2.1.3). Catalysed by glucoamylase: SCE1572_24265.
* Starch <=> Dextrin + Maltose (R02112, EC 3.2.1.1, 3.2.1.133). Catalysed by cyclomaltodextrinase / maltogenic alpha-amylase / neopullulanase: SCE1572_18475; maltose alpha-D-glucosyltransferase / alpha-amylase: SCE1572_02785.
* Maltose => D-Glucose. Maltose + H2O <=> 2 D-Glucose (R00028, EC 3.2.1.20). Catalysed by alpha-glucosidase: SCE1572_02030, SCE1572_11660, SCE1572_20950.
* Maltose <=> alpha,alpha-Trehalose (R01557, EC 5.4.99.16). Catalysed by maltose alpha-D-glucosyltransferase / alpha-amylase: SCE1572_02785.
* Maltose => D-Glucose + Amylose. Amylose + n D-Glucose <=> n Maltose (R05196, EC 2.4.1.25). Catalysed by 4-alpha-glucanotransferase: SCE1572_14365.
* Dextrin => D-Glucose. Dextrin + H2O <=> D-Glucose + Dextrin (R01791, EC 3.2.1.3). Catalysed by glucoamylase: SCE1572_24265.
* Cyclomaltodextrin => Maltodextrin. Cyclomaltodextrin + H2O <=> Maltodextrin (R03122, EC 3.2.1.54). Catalysed by cyclomaltodextrinase / maltogenic alpha-amylase / neopullulanase: SCE1572_18475.
* Maltodextrin => Maltose. Maltodextrin + H2O <=> Maltose (R11262, EC 3.2.1.1, 3.2.1.133). Catalysed by cyclomaltodextrinase / maltogenic alpha-amylase / neopullulanase: SCE1572_18475; maltose alpha-D-glucosyltransferase / alpha-amylase: SCE1572_02785.
* Sucrose => D-Glucose + D-Fructose. Sucrose + H2O <=> D-Fructose + D-Glucose (R00801, EC 3.2.1.20). Catalysed by alpha-glucosidase: SCE1572_02030, SCE1572_11660, SCE1572_20950.
* D-Fructose => D-Fructose 6-phosphate. ATP + D-Fructose <=> ADP + D-Fructose 6-phosphate (R00760, EC 2.7.1.1). Catalysed by hexokinase: SCE1572_35830.
* beta-D-Glucoside => D-Glucose. beta-D-Glucoside + H2O <=> D-Glucose + ROH (R03527, EC 3.2.1.21). Catalysed by beta-glucosidase: SCE1572_13310, SCE1572_15600, SCE1572_31615, SCE1572_43480, SCE1572_40565; beta-glucosidase: SCE1572_20985, SCE1572_25345, SCE1572_44285, SCE1572_25980, SCE1572_31960.

[Modules complete in this genome]
* Trehalose biosynthesis, D-glucose-1P => trehalose (M00565)
* Glycogen biosynthesis, glucose-1P => glycogen/starch (M00854)
